54006.4 (emmamglass/ProbioticsAndWomensHealth): Nitrogen metabolism
Organism: Aedoeadaptatus ivorii
5 reactions and 12 genes.
The model file names no subsystems; reactions are grouped by the subsystem or pathway that their identifiers have in BiGG, VMH, KEGG or MetaCyc, so a group may be only a fragment of its pathway.
Gene identifiers with a prefix, such as bao:BAMF_2926, appear to be sequence matches in KEGG and can belong to other species.

1. ethylnitronate:oxygen 2-oxidoreductase (nitrite-forming), EC 1.13.12.16
   Ethylnitronate + O2 + FMNH2 + H+ <=> FMN + Acetaldehyde + Nitrite + H2O  (cytosol)
   Genes: bao:BAMF_2926 or amij:EQM06_11510

2. ammonium-hydroxide:NADP+ oxidoreductase, EC 1.7.1.4
   3 NADH + 4 H+ + Nitrite => NH4OH + H2O + 3 NAD  (cytosol)
   Genes: piv:NCTC13079_00516

3. ATP:carbamate phosphotransferase, EC 2.7.2.2
   Carbamate + ATP <=> ADP + Carbamoylphosphate  (cytosol)
   Genes: haxi:HAALTHF_04080n or piv:NCTC13079_01369 or piv:NCTC13079_01368 or bpb:bpr_I2540

4. reduced ferredoxin:dinitrogen oxidoreductase (ATP-hydrolysing), EC 1.18.6.1
   N2 + 8 Reducedferredoxin + 16 H2O + 16 ATP <=> 8 Oxidizedferredoxin + H2 + 16 ADP + 16 Phosphate + 2 NH3 + 6 H+  (cytosol)
   Genes: mmx:MmarC6_0803

5. Hydroxylamine Reductase (Nadh), EC 1.7.1.10, 1.7.99.1
   Hydroxylamine + NADH + 2 H+ => H2O + NAD + NH3  (cytosol)
   Genes: mew:MSWAN_2151 or metc:MTCT_1320 or cle:Clole_1194 or piv:NCTC13079_00402